Organism: Vibrio astriarenae. Proteins placed by automatic annotation (unreviewed entries).

Sub-pathway: XMP from IMP
Step 1 of 1: IMP dehydrogenase (EC 1.1.1.205). Genes: guaB (GT360_03245, A0A7Z2T1M4)
  IMP + NAD(+) + H2O = XMP + NADH + H(+) [RHEA:11708]

Pathway: XMP biosynthesis via de novo pathway (purine metabolism) in Vibrio astriarenae.
